Fatty acid degradation - Paenibacillus aurantius
KEGG pathway paun00071
Organism: Paenibacillus aurantius (Prokaryotes > Bacteria > Bacilli > Paenibacillus)
Genes are placed on KEGG's reference pathway by orthology. The organism may not use every step.
Class: Metabolism > Lipid metabolism

Reactions:
* (S)-3-Hydroxyhexadecanoyl-CoA <=> 3-Oxopalmitoyl-CoA. (S)-3-Hydroxyhexadecanoyl-CoA + NAD+ <=> 3-Oxopalmitoyl-CoA + NADH + H+ (R04737, EC 1.1.1.35). Catalysed by 3-hydroxyacyl-CoA dehydrogenase: MJA45_08510.
* 3-Oxopalmitoyl-CoA <=> Tetradecanoyl-CoA + Acetyl-CoA. Tetradecanoyl-CoA + Acetyl-CoA <=> CoA + 3-Oxopalmitoyl-CoA (R03991, EC 2.3.1.16). Catalysed by acetyl-CoA acyltransferase: MJA45_08515.
* (S)-3-Hydroxytetradecanoyl-CoA <=> 3-Oxotetradecanoyl-CoA. (S)-3-Hydroxytetradecanoyl-CoA + NAD+ <=> 3-Oxotetradecanoyl-CoA + NADH (R04739, EC 1.1.1.35). Catalysed by 3-hydroxyacyl-CoA dehydrogenase: MJA45_08510.
* 3-Oxotetradecanoyl-CoA <=> Lauroyl-CoA + Acetyl-CoA. Lauroyl-CoA + Acetyl-CoA <=> CoA + 3-Oxotetradecanoyl-CoA (R03858, EC 2.3.1.16). Catalysed by acetyl-CoA acyltransferase: MJA45_08515.
* (S)-3-Hydroxydodecanoyl-CoA <=> 3-Oxododecanoyl-CoA. (S)-3-Hydroxydodecanoyl-CoA + NAD+ <=> 3-Oxododecanoyl-CoA + NADH + H+ (R04741, EC 1.1.1.35). Catalysed by 3-hydroxyacyl-CoA dehydrogenase: MJA45_08510.
* 3-Oxododecanoyl-CoA <=> Decanoyl-CoA + Acetyl-CoA. Decanoyl-CoA + Acetyl-CoA <=> CoA + 3-Oxododecanoyl-CoA (R04742, EC 2.3.1.16). Catalysed by acetyl-CoA acyltransferase: MJA45_08515.
* (S)-Hydroxydecanoyl-CoA <=> 3-Oxodecanoyl-CoA. (S)-Hydroxydecanoyl-CoA + NAD+ <=> 3-Oxodecanoyl-CoA + NADH + H+ (R04743, EC 1.1.1.35). Catalysed by 3-hydroxyacyl-CoA dehydrogenase: MJA45_08510.
* 3-Oxodecanoyl-CoA <=> Octanoyl-CoA + Acetyl-CoA. Octanoyl-CoA + Acetyl-CoA <=> CoA + 3-Oxodecanoyl-CoA (R03778, EC 2.3.1.16). Catalysed by acetyl-CoA acyltransferase: MJA45_08515.
* (S)-3-Hydroxyoctanoyl-CoA <=> 3-Oxooctanoyl-CoA. (S)-3-Hydroxyoctanoyl-CoA + NAD+ <=> 3-Oxooctanoyl-CoA + NADH + H+ (R04745, EC 1.1.1.35). Catalysed by 3-hydroxyacyl-CoA dehydrogenase: MJA45_08510.
* 3-Oxooctanoyl-CoA <=> Hexanoyl-CoA + Acetyl-CoA. Hexanoyl-CoA + Acetyl-CoA <=> CoA + 3-Oxooctanoyl-CoA (R04747, EC 2.3.1.16). Catalysed by acetyl-CoA acyltransferase: MJA45_08515.
* (S)-Hydroxyhexanoyl-CoA <=> 3-Oxohexanoyl-CoA. (S)-Hydroxyhexanoyl-CoA + NAD+ <=> 3-Oxohexanoyl-CoA + NADH + H+ (R04748, EC 1.1.1.35). Catalysed by 3-hydroxyacyl-CoA dehydrogenase: MJA45_08510.
* 3-Oxohexanoyl-CoA <=> Butanoyl-CoA + Acetyl-CoA. Acetyl-CoA + Butanoyl-CoA <=> CoA + 3-Oxohexanoyl-CoA (R01177, EC 2.3.1.16). Catalysed by acetyl-CoA acyltransferase: MJA45_08515.
* (S)-3-Hydroxybutanoyl-CoA <=> Acetoacetyl-CoA. (S)-3-Hydroxybutanoyl-CoA + NAD+ <=> Acetoacetyl-CoA + NADH + H+ (R01975, EC 1.1.1.35). Catalysed by 3-hydroxyacyl-CoA dehydrogenase: MJA45_08510.
* Acetoacetyl-CoA <=> Acetyl-CoA. 2 Acetyl-CoA <=> CoA + Acetoacetyl-CoA (R00238, EC 2.3.1.16). Catalysed by acetyl-CoA acyltransferase: MJA45_08515.
* Hexadecanoic acid <=> Palmitoyl-CoA. ATP + Hexadecanoic acid + CoA <=> AMP + Palmitoyl-CoA + Diphosphate (R01280, EC 6.2.1.3). Catalysed by long-chain-fatty-acid---CoA ligase: MJA45_08525.
* Primary alcohol <=> Aldehyde. Primary alcohol + NAD+ <=> Aldehyde + NADH + H+ (R00623, EC 1.1.1.1). Catalysed by S-(hydroxymethyl)glutathione dehydrogenase / alcohol dehydrogenase: MJA45_05550, MJA45_28210.

Modules complete in this genome:
* beta-Oxidation, acyl-CoA synthesis (M00086)
